# Valine, leucine and isoleucine degradation - Isoalcanivorax pacificus
KEGG pathway apac00280
Organism: Isoalcanivorax pacificus (Prokaryotes > Bacteria > other Gammaproteobacteria > Isoalcanivorax)
Derived from the reference map by orthology, which does not show that the pathway is active here.
Class: Metabolism > Amino acid metabolism

## Leucine degradation, leucine => acetoacetate + acetyl-CoA (module M00036, partly present)
Step 1: L-Leucine <=> 4-Methyl-2-oxopentanoate. L-Leucine + 2-Oxoglutarate <=> 4-Methyl-2-oxopentanoate + L-Glutamate (R01090, EC 2.6.1.42). Catalysed by branched-chain amino acid aminotransferase: S7S_02245.
Step 2: 4-Methyl-2-oxopentanoate + Enzyme N6-(lipoyl)lysine => [Dihydrolipoyllysine-residue (2-methylpropanoyl)transferase] S-(3-methylbutanoyl)dihydrolipoyllysine. Reaction R07601 then R07602. No gene is listed for this step.
Step 3: [Dihydrolipoyllysine-residue (2-methylpropanoyl)transferase] S-(3-methylbutanoyl)dihydrolipoyllysine => 3-Methylbutanoyl-CoA + Enzyme N6-(dihydrolipoyl)lysine. Reaction R04097. No gene is listed for this step.
Step 4: Enzyme N6-(dihydrolipoyl)lysine => Enzyme N6-(lipoyl)lysine. Enzyme N6-(dihydrolipoyl)lysine + NAD+ <=> Enzyme N6-(lipoyl)lysine + NADH + H+ (R07618, EC 1.8.1.4). Catalysed by dihydrolipoyl dehydrogenase: S7S_08010.
Step 5: From the product of step 3: 3-Methylbutanoyl-CoA => 3-Methylcrotonyl-CoA. 3-Methylbutanoyl-CoA + FAD <=> 3-Methylcrotonyl-CoA + FADH2 (R04095, EC 1.3.8.4, 1.3.8.7). Catalysed by acyl-CoA dehydrogenase: S7S_07440, S7S_13055, S7S_06595, S7S_17090, S7S_07175, S7S_08835, S7S_16085, S7S_16975; isovaleryl-CoA dehydrogenase: S7S_08645.
Step 6: 3-Methylcrotonyl-CoA => 3-Methylglutaconyl-CoA. ATP + 3-Methylcrotonyl-CoA + HCO3- <=> ADP + Orthophosphate + 3-Methylglutaconyl-CoA (R04138, EC 6.4.1.4). Catalysed by 3-methylcrotonyl-CoA carboxylase alpha subunit: S7S_08630; 3-methylcrotonyl-CoA carboxylase beta subunit: S7S_08640.
Step 7: 3-Methylglutaconyl-CoA <=> (S)-3-Hydroxy-3-methylglutaryl-CoA. (S)-3-Hydroxy-3-methylglutaryl-CoA <=> 3-Methylglutaconyl-CoA + H2O (R02085, EC 4.2.1.18). Catalysed by methylglutaconyl-CoA hydratase: S7S_08635.
Step 8: (S)-3-Hydroxy-3-methylglutaryl-CoA => Acetoacetate. (S)-3-Hydroxy-3-methylglutaryl-CoA <=> Acetyl-CoA + Acetoacetate (R01360, EC 4.1.3.4). Catalysed by hydroxymethylglutaryl-CoA lyase: S7S_00085, S7S_00600.

## Further reactions
* (S)-2-Methylbutanoyl-CoA => 2-Methylbut-2-enoyl-CoA. (S)-2-Methylbutanoyl-CoA + Acceptor <=> 2-Methylbut-2-enoyl-CoA + Reduced acceptor (R03172, EC 1.3.8.7). Catalysed by acyl-CoA dehydrogenase: S7S_07440, S7S_13055, S7S_06595, S7S_17090, S7S_07175, S7S_08835, S7S_16085, S7S_16975.
* 2-Methylbut-2-enoyl-CoA => (2S,3S)-3-Hydroxy-2-methylbutanoyl-CoA. (2S,3S)-3-Hydroxy-2-methylbutanoyl-CoA <=> 2-Methylbut-2-enoyl-CoA + H2O (R04204, EC 4.2.1.17). Catalysed by 3-hydroxyacyl-CoA dehydrogenase / enoyl-CoA hydratase / 3-hydroxybutyryl-CoA epimerase: S7S_11070; 3-hydroxyacyl-CoA dehydrogenase / enoyl-CoA hydratase / 3-hydroxybutyryl-CoA epimerase / enoyl-CoA isomerase: fadB (S7S_12545).
* (2S,3S)-3-Hydroxy-2-methylbutanoyl-CoA <=> 2-Methylacetoacetyl-CoA. (2S,3S)-3-Hydroxy-2-methylbutanoyl-CoA + NAD+ <=> 2-Methylacetoacetyl-CoA + NADH + H+ (R04203, EC 1.1.1.178, 1.1.1.35). Catalysed by 3-hydroxyacyl-CoA dehydrogenase / enoyl-CoA hydratase / 3-hydroxybutyryl-CoA epimerase: S7S_11070; 3-hydroxyacyl-CoA dehydrogenase / enoyl-CoA hydratase / 3-hydroxybutyryl-CoA epimerase / enoyl-CoA isomerase: fadB; 3-hydroxyacyl-CoA dehydrogenase / 3-hydroxy-2-methylbutyryl-CoA dehydrogenase: S7S_05705.
* 2-Methylacetoacetyl-CoA => Propanoyl-CoA + Acetyl-CoA. Propanoyl-CoA + Acetyl-CoA <=> CoA + 2-Methylacetoacetyl-CoA (R00927, EC 2.3.1.16). Catalysed by acetyl-CoA acyltransferase: fadA (S7S_12550).
* Acetyl-CoA <=> Acetoacetyl-CoA. 2 Acetyl-CoA <=> CoA + Acetoacetyl-CoA (R00238, EC 2.3.1.16, 2.3.1.9). Catalysed by acetyl-CoA C-acetyltransferase: S7S_11075, S7S_13090, S7S_00565, S7S_05470; acetyl-CoA acyltransferase: fadA.
* 2-Methylpropanoyl-CoA => 2-Methylprop-2-enoyl-CoA. 2-Methylpropanoyl-CoA + Acceptor <=> 2-Methylprop-2-enoyl-CoA + Reduced acceptor (R02661, EC 1.3.8.7). Catalysed by acyl-CoA dehydrogenase: S7S_07440, S7S_13055, S7S_06595, S7S_17090, S7S_07175, S7S_08835, S7S_16085, S7S_16975.
* 2-Methylprop-2-enoyl-CoA => (S)-3-Hydroxyisobutyryl-CoA. 2-Methylprop-2-enoyl-CoA + H2O <=> (S)-3-Hydroxyisobutyryl-CoA (R04224, EC 4.2.1.17). Catalysed by 3-hydroxyacyl-CoA dehydrogenase / enoyl-CoA hydratase / 3-hydroxybutyryl-CoA epimerase: S7S_11070; 3-hydroxyacyl-CoA dehydrogenase / enoyl-CoA hydratase / 3-hydroxybutyryl-CoA epimerase / enoyl-CoA isomerase: fadB.
* (S)-3-Hydroxyisobutyrate <=> (S)-Methylmalonate semialdehyde. (S)-3-Hydroxyisobutyrate + NAD+ <=> (S)-Methylmalonate semialdehyde + NADH + H+ (R05066, EC 1.1.1.31). Catalysed by 3-hydroxyisobutyrate dehydrogenase: S7S_12495.
* 3-Methylcrotonyl-CoA <=> 3-Hydroxyisovaleryl-CoA. 3-Hydroxyisovaleryl-CoA <=> 3-Methylcrotonyl-CoA + H2O (R04137, EC 4.2.1.17). Catalysed by 3-hydroxyacyl-CoA dehydrogenase / enoyl-CoA hydratase / 3-hydroxybutyryl-CoA epimerase: S7S_11070; 3-hydroxyacyl-CoA dehydrogenase / enoyl-CoA hydratase / 3-hydroxybutyryl-CoA epimerase / enoyl-CoA isomerase: fadB.
* Acetoacetate <=> Acetoacetyl-CoA. Succinyl-CoA + Acetoacetate <=> Succinate + Acetoacetyl-CoA (R00410, EC 2.8.3.5). Catalysed by 3-oxoacid CoA-transferase subunit A: S7S_00575; 3-oxoacid CoA-transferase subunit B: S7S_00570.
* Acetoacetate => Acetoacetyl-CoA. ATP + Acetoacetate + CoA <=> AMP + Diphosphate + Acetoacetyl-CoA (R01357, EC 6.2.1.16). Catalysed by acetoacetyl-CoA synthetase: S7S_08625.
* L-Valine <=> 3-Methyl-2-oxobutanoic acid. L-Valine + 2-Oxoglutarate <=> 3-Methyl-2-oxobutanoic acid + L-Glutamate (R01214, EC 2.6.1.42). Catalysed by branched-chain amino acid aminotransferase: S7S_02245.
* 2-Methyl-3-oxopropanoate => Propanoyl-CoA. 2-Methyl-3-oxopropanoate + CoA + NAD+ <=> Propanoyl-CoA + CO2 + NADH + H+ (R00922, EC 1.2.1.27). Catalysed by malonate-semialdehyde dehydrogenase (acetylating) / methylmalonate-semialdehyde dehydrogenase: S7S_12505.
* L-Isoleucine <=> (S)-3-Methyl-2-oxopentanoic acid. L-Isoleucine + 2-Oxoglutarate <=> (S)-3-Methyl-2-oxopentanoic acid + L-Glutamate (R02199, EC 2.6.1.42). Catalysed by branched-chain amino acid aminotransferase: S7S_02245.
